NAD Metabolism in Lentzea kentuckyensis NRRL B 24416
Subsystem of EMBL GEMs Lentzea kentuckyensis NRRL B 24416, a genome-scale metabolic model of Lentzea kentuckyensis NRRL B 24416. It holds 4 reactions and 3 genes.
The model file names no subsystems; reactions are grouped by the subsystem or pathway that their identifiers have in BiGG, VMH, KEGG or MetaCyc, so a group may be only a fragment of its pathway.

reaction | equation | compartment | EC | gene rule | PMID
NADS2: Nicotinate-mononucleotide adenylyltransferase | ATP + Deamino-NAD+ + L-Glutamine + H2O → AMP + L-Glutamate + H+ + NAD+ + Diphosphate | cytosol | 6.3.5.1 | WP_086661088.1 | -
NMNHYD: Nicotinamide ribonucleotide phosphohydrolase | H2O + NMN → Phosphate + N Ribosylnicotinamide C11H15N2O5 | cytosol | 3.1.3.5 | WP_086661061.1 or WP_086668774.1 | -
NICRNS: Nicotinate D-ribonucleotide synthase (ATP) | ATP + Nicotinate D-ribonucleoside → ADP + H+ + Nicotinate D-ribonucleotide | cytosol | 2.7.1.173 | WP_086668774.1 | -
NT5C: 5'-nucleotidase | H2O + Nicotinate D-ribonucleotide → Phosphate + Nicotinate D-ribonucleoside | cytosol | 3.1.3.5 | WP_086661061.1 | -